A KEGG organism pathway
Organism: Fusarium verticillioides (Eukaryotes > Fungi > Ascomycetes > Sordariomycetes)
Derived from the reference map by orthology, which does not show that the pathway is active here.

[Genes]
* FVEG_09799: hypothetical protein [K12200]
* FVEG_06080: hypothetical protein [K19476]
* FVEG_13088: hypothetical protein [K12197]
* FVEG_02814: vacuolar-sorting protein SNF7 [K12194]
* FVEG_10450: hypothetical protein [K15053]
* FVEG_11674: vacuolar protein sorting-associated protein 4 [K12196]
* FVEG_09279: hypothetical protein [K12183]

The pathway described above: Virion - Hepatitis viruses - Fusarium verticillioides
KEGG pathway fvr03272
Class: Genetic Information Processing > Information processing in viruses
